Folate biosynthesis - Kurthia zopfii
KEGG pathway kzo00790
Organism: Kurthia zopfii (Prokaryotes > Bacteria > Bacilli > Kurthia)
Genes are placed on KEGG's reference pathway by orthology. The organism may not use every step.
Class: Metabolism > Metabolism of cofactors and vitamins

Molybdenum cofactor biosynthesis, GTP => molybdenum cofactor (module M00880, complete in this genome):
1. GTP => (8S)-3',8-Cyclo-7,8-dihydroguanosine 5'-triphosphate. GTP + S-Adenosyl-L-methionine + Reduced acceptor <=> (8S)-3',8-Cyclo-7,8-dihydroguanosine 5'-triphosphate + 5'-Deoxyadenosine + L-Methionine + Acceptor (R09394, EC 4.1.99.22). Catalysed by GTP 3',8-cyclase: moaA (NCTC404_00975).
2. (8S)-3',8-Cyclo-7,8-dihydroguanosine 5'-triphosphate => Precursor Z. (8S)-3',8-Cyclo-7,8-dihydroguanosine 5'-triphosphate + H2O <=> Precursor Z + Diphosphate (R11372, EC 4.6.1.17). Catalysed by cyclic pyranopterin monophosphate synthase: moaC (NCTC404_00977).
3. Precursor Z => Molybdopterin. Precursor Z + 2 Thiocarboxy-[sulfur-carrier protein] <=> Molybdopterin + 2 Sulfur-carrier protein (R09395, EC 2.8.1.12). Catalysed by molybdopterin synthase catalytic subunit: moaE (NCTC404_00983).
4. Molybdopterin => Adenylated molybdopterin. ATP + Molybdopterin <=> Diphosphate + Adenylated molybdopterin (R09726, EC 2.7.7.75). Catalysed by molybdopterin adenylyltransferase: moaB (NCTC404_00979).
5. Adenylated molybdopterin => Molybdoenzyme molybdenum cofactor. Adenylated molybdopterin + Molybdate <=> Molybdoenzyme molybdenum cofactor + AMP + H2O (R09735, EC 2.10.1.1). Catalysed by molybdopterin molybdotransferase: moeA (NCTC404_00981).

Tetrahydrofolate biosynthesis, GTP => THF (module M00126, partly present):
1. GTP => Formamidopyrimidine nucleoside triphosphate. GTP + H2O <=> Formamidopyrimidine nucleoside triphosphate (R00428, EC 3.5.4.16). Catalysed by GTP cyclohydrolase IA: folE (NCTC404_01700).
2. Formamidopyrimidine nucleoside triphosphate => 2,5-Diaminopyrimidine nucleoside triphosphate. Formamidopyrimidine nucleoside triphosphate + H2O <=> 2,5-Diaminopyrimidine nucleoside triphosphate + Formate (R05046, EC 3.5.4.16). Catalysed by GTP cyclohydrolase IA: folE.
3. 2,5-Diaminopyrimidine nucleoside triphosphate <=> 2,5-Diamino-6-(5'-triphosphoryl-3',4'-trihydroxy-2'-oxopentyl)-amino-4-oxopyrimidine (R05048, EC 3.5.4.16). Catalysed by GTP cyclohydrolase IA: folE.
4. 2,5-Diamino-6-(5'-triphosphoryl-3',4'-trihydroxy-2'-oxopentyl)-amino-4-oxopyrimidine => 7,8-Dihydroneopterin 3'-triphosphate. 7,8-Dihydroneopterin 3'-triphosphate + H2O <=> 2,5-Diamino-6-(5'-triphosphoryl-3',4'-trihydroxy-2'-oxopentyl)-amino-4-oxopyrimidine (R04639, EC 3.5.4.16). Catalysed by GTP cyclohydrolase IA: folE.
5. 7,8-Dihydroneopterin 3'-triphosphate => Dihydroneopterin phosphate. Reaction R04638. No gene is listed for this step.
6. Dihydroneopterin phosphate => 7,8-Dihydroneopterin. Reaction R04621. No gene is listed for this step.
7. 7,8-Dihydroneopterin => 6-(Hydroxymethyl)-7,8-dihydropterin. 7,8-Dihydroneopterin <=> Glycolaldehyde + 6-(Hydroxymethyl)-7,8-dihydropterin (R03504, EC 4.1.2.25). Catalysed by 7,8-dihydroneopterin aldolase/epimerase/oxygenase: folB (NCTC404_00687).
8. 6-(Hydroxymethyl)-7,8-dihydropterin => 6-Hydroxymethyl-7,8-dihydropterin diphosphate. ATP + 6-(Hydroxymethyl)-7,8-dihydropterin <=> AMP + 6-Hydroxymethyl-7,8-dihydropterin diphosphate (R03503, EC 2.7.6.3). Catalysed by 2-amino-4-hydroxy-6-hydroxymethyldihydropteridine diphosphokinase: folK (NCTC404_00686).
9. From the product of step 7: 6-(Hydroxymethyl)-7,8-dihydropterin => Dihydropteroate. 6-(Hydroxymethyl)-7,8-dihydropterin + 4-Aminobenzoate <=> Dihydropteroate + H2O (R03066, EC 2.5.1.15). Catalysed by dihydropteroate synthase: folP (NCTC404_00688).
10. From the product of step 8: 6-Hydroxymethyl-7,8-dihydropterin diphosphate => Dihydropteroate. 6-Hydroxymethyl-7,8-dihydropterin diphosphate + 4-Aminobenzoate <=> Diphosphate + Dihydropteroate (R03067, EC 2.5.1.15). Catalysed by dihydropteroate synthase: folP.
11. Dihydropteroate => Dihydrofolate. ATP + Dihydropteroate + L-Glutamate <=> ADP + Orthophosphate + Dihydrofolate (R02237, EC 6.3.2.12, 6.3.2.17). Catalysed by dihydrofolate synthase / folylpolyglutamate synthase: fgs (NCTC404_02657).
12. Dihydrofolate <=> Tetrahydrofolate. Tetrahydrofolate + NAD+ <=> Dihydrofolate + NADH + H+ (R00936, EC 1.5.1.3). Catalysed by dihydrofolate reductase: dhfrIII (NCTC404_01870). Alternatively: Tetrahydrofolate + NADP+ <=> Dihydrofolate + NADPH + H+ (R00939, EC 1.5.1.3). Catalysed by dihydrofolate reductase: dhfrIII.

Further reactions:
GTP => 2,5-Diamino-6-(5-phospho-D-ribosylamino)pyrimidin-4(3H)-one. GTP + 4 H2O <=> Formate + 2,5-Diamino-6-(5-phospho-D-ribosylamino)pyrimidin-4(3H)-one + 2 Orthophosphate (R00425, EC 3.5.4.25). Catalysed by GTP cyclohydrolase II: ribBA_1 (NCTC404_00628); 3,4-dihydroxy 2-butanone 4-phosphate synthase / GTP cyclohydrolase II: ribBA_2 (NCTC404_02297).
7,8-Dihydroneopterin => 7,8-Dihydroxanthopterin. 7,8-Dihydroneopterin + Oxygen <=> 7,8-Dihydroxanthopterin + Formate + Glycolaldehyde (R11037, EC 1.13.11.81). Catalysed by 7,8-dihydroneopterin aldolase/epimerase/oxygenase: folB.
7,8-Dihydroneopterin <=> 7,8-Dihydromonapterin (R11073, EC 5.1.99.8). Catalysed by 7,8-dihydroneopterin aldolase/epimerase/oxygenase: folB.
Dihydrofolate <=> Folate. Dihydrofolate + NAD+ <=> Folate + NADH + H+ (R02235, EC 1.5.1.3). Catalysed by dihydrofolate reductase: dhfrIII.
Folate => Tetrahydrofolate. Tetrahydrofolate + 2 NAD+ <=> Folate + 2 NADH + 2 H+ (R00937, EC 1.5.1.3). Catalysed by dihydrofolate reductase: dhfrIII.
Tetrahydrofolate <=> THF-L-glutamate. ATP + Tetrahydrofolate + L-Glutamate <=> ADP + Orthophosphate + THF-L-glutamate (R00942, EC 6.3.2.17). Catalysed by dihydrofolate synthase / folylpolyglutamate synthase: fgs.
Folate => Tetrahydrofolate. Tetrahydrofolate + 2 NADP+ <=> Folate + 2 NADPH + 2 H+ (R00940, EC 1.5.1.3). Catalysed by dihydrofolate reductase: dhfrIII.
Dihydrofolate <=> Folate. Dihydrofolate + NADP+ <=> Folate + NADPH + H+ (R02236, EC 1.5.1.3). Catalysed by dihydrofolate reductase: dhfrIII.
7,8-Dihydrobiopterin => Tetrahydrobiopterin. Tetrahydrobiopterin + NADP+ <=> 7,8-Dihydrobiopterin + NADPH + H+ (R11765, EC 1.5.1.3). Catalysed by dihydrofolate reductase: dhfrIII.
Molybdoenzyme molybdenum cofactor => Guanylyl molybdenum cofactor. Molybdoenzyme molybdenum cofactor + GTP <=> Guanylyl molybdenum cofactor + Diphosphate (R11581, EC 2.7.7.77). Catalysed by molybdenum cofactor guanylyltransferase: mobA (NCTC404_00978).
4-Amino-4-deoxychorismate => 4-Aminobenzoate. 4-Amino-4-deoxychorismate <=> 4-Aminobenzoate + Pyruvate (R05553, EC 4.1.3.38). Catalysed by 4-amino-4-deoxychorismate lyase: ilvE_1 (NCTC404_00689).
Chorismate => 4-Amino-4-deoxychorismate. Chorismate + 2 L-Glutamine + H2O <=> 4-Amino-4-deoxychorismate + 2 L-Glutamate + Ammonia (R12939, EC 2.6.1.123). Catalysed by 4-amino-4-deoxychorismate synthase (2-amino-4-deoxychorismate-forming) component II: trpG (NCTC404_00690); 4-amino-4-deoxychorismate synthase (2-amino-4-deoxychorismate-forming) component I: pabB (NCTC404_00691).
THF-polyglutamate <=> THF-polyglutamate. ATP + THF-polyglutamate(n) + L-Glutamate <=> ADP + Orthophosphate + THF-polyglutamate(n+1) (R04241, EC 6.3.2.17). Catalysed by dihydrofolate synthase / folylpolyglutamate synthase: fgs.

Modules complete in this genome:
Molybdenum cofactor biosynthesis, GTP => molybdenum cofactor (M00880)
